Organism: Keratinibaculum paraultunense. Proteins placed by automatic annotation (unreviewed entries).

Sub-pathway: indole and pyruvate from L-tryptophan
Step 1 of 1: tryptophanase (EC 4.1.99.1). Genes: tnaA (EDD65_10470, A0A4R3KXG6)
  L-tryptophan + H2O = indole + pyruvate + NH4(+) [RHEA:19553]

Pathway: L-tryptophan degradation via pyruvate pathway (amino-acid degradation) in Keratinibaculum paraultunense.
